MapMan bin: Vesicle trafficking > Golgi-ER retrograde trafficking > vesicle tethering > COG tethering complex > component COG4
Species: Calamus simplicifolius
Database: MapMan bin assignment (PLAZA 5.0)
Identifier: 22.2.3.1.4
Parent bin: Vesicle trafficking > Golgi-ER retrograde trafficking > vesicle tethering > COG tethering complex

Genes assigned to this bin (5):
CALSI_Maker00044251, CALSI_Maker00034035, CALSI_Maker00012187, CALSI_Maker00031380, CALSI_Maker00012200
